Protein lipoylation via exogenous pathway in Proteiniphilum saccharofermentans

Class: Protein modification. Proteins placed by automatic annotation (unreviewed entries).

Sub-pathway: protein N(6)-(lipoyl)lysine from lipoate
Step 1 of 2: lipoate--protein ligase (EC 6.3.1.20). Genes: PSM36_2444 (A0A1R3T9G0)
  L-lysyl-[lipoyl-carrier protein] + (R)-lipoate + ATP = N(6)-[(R)-lipoyl]-L-lysyl-[lipoyl-carrier protein] + AMP + diphosphate + H(+) [RHEA:49288]

Not placed at a step:
Other members. Genes: PSM36_2160 (A0A1R3TAG7)
